geranyl diphosphate biosynthesis

Organism: Mimulus guttatus
Source: MguttatusCyc enzyme list, placed on PMN pathways by enzyme name (computationally predicted pathway/genome database)

Reaction steps:
1. prenyl diphosphate + 3-methylbut-3-en-1-yl diphosphate => geranyl diphosphate + diphosphate (EC 2.5.1.1; GPPSYN-RXN)
   enzyme: geranyl diphosphate synthase, encoded by Migut.B01300, Migut.M01751, Migut.N01338, Migut.G00061, Migut.H00196

Genes (5): Migut.B01300, Migut.M01751, Migut.N01338, Migut.G00061, Migut.H00196

Identifier: PWY-5122
Synonyms: GPP biosynthesis
Pathway class: All-trans Polyprenyl Diphosphate Biosynthesis
Linked pathways: 3-methylbut-3-en-1-yl diphosphate -> methylerythritol phosphate pathway I
Evidence in the reference record: experimental

Summary (from the reference record of this pathway):
General Information: geranyl diphosphate (geranyl pyrophosphate, GPP) is the universal precursor of several classes of compounds, including the monoterpenes, a diverse group of compounds crucial for numerous biological roles. In plants monoterpenes are involved in defence against herbivores and pathogens, allelopathic interactions and pollination. Monoterpenes are also amongst the most important constituents of flavorings and fragrances for human consumption and can serve as therapeutic agents in human medicine (for review see [PMID 11069698]). GPP is produced by geranyl pyrophosphate synthases which catalyze the condensation of 3-methylbut-3-en-1-yl diphosphate (isopentenyl pyrophosphate, IPP) with prenyl diphosphate (dimethylallyl pyrophosphate, DMAPP) following a head-to-tail mechanism. In plants GPP is synthesized in plastids; IPP and DMAPP originate from the methylerythritol phosphate pathway I.
